2211183.3 (emmamglass/ProbioticsAndWomensHealth): Reactions with no subsystem
Organism: Evtepia gabavorous
93 reactions and 113 genes.
Gene identifiers with a prefix, such as amij:EQM06_08370, appear to be sequence matches in KEGG and can belong to other species.

1. Histidinol dehydrogenase, EC 1.1.1.23
   H2O + 2 NAD + L-Histidinol <-> 2 NADH + 3 H+ + L-Histidine  (cytosol)
   Genes: amij:EQM06_08370

2. Protein biosynthesis
   0.5 L-Alanine + 0.25 L-Arginine + 0.5 L-Asparagine + 0.5 L-Aspartate + 0.05 L-Cysteine + 0.25 L-Glutamine + 0.5 L-Glutamate + 0.5 Glycine + 0.05 L-Histidine + 0.5 L-Isoleucine + 0.5 L-Leucine + 0.5 L-Lysine + 0.25 L-Methionine + 0.5 L-Phenylalanine + 0.25 L-Proline + 0.5 L-Serine + 0.5 L-Threonine + 0.05 L-Tryptophan + 0.25 L-Tyrosine + 0.5 L-Valine + H2O + 20 ATP -> Protein biosynthesis + 20 ADP + 20 Phosphate  (cytosol)

3. Biomass Reaction
   0.4 Protein biosynthesis + 0.15 RNA transcription + 0.05 DNA replication + 0.05 Lipid + 0.2 Cell Wall polymer + 0.2 Cofactor Pool + 20 H2O + 20 ATP -> Biomass + 20 ADP + 20 Phosphate  (cytosol)

4. N-Acetylmuramoyl-Ala amidohydrolase, EC 3.5.1.28
   N-Acetylmuramoyl-Ala + H2O <-> N-Acetyl-D-muramoate + L-Alanine  (cytosol)
   Genes: cthd:CDO33_14210 or aft:BBF96_02750 or aamy:GFC30_834 or cbol:CGC65_17315 or tpz:Tph_c04100 or cth:Cthe_0605 or fpla:A4U99_10330 or ibu:IB211_01472c or efc:EFAU004_01601 or fpla:A4U99_09355 or obj:EIO64_10095 or pxv:FXF36_11495 or clb:Clo1100_3569 or bwe:BcerKBAB4_0792 or psor:RSJ16_15305 or rst:ATY39_07855 or geq:CG018_04855 or salq:SYNTR_1887 or beo:BEH_23140 or gfe:Gferi_09825 or pmq:PM3016_1100 or bcy:Bcer98_0724 or hhd:HBHAL_4450 or bpf:BpOF4_06105 or btt:HD73_1021

5. rxn03282, EC 1.1.1.1
   5beta-Cholestane-3alpha,7alpha,26-triol + NAD <-> 3alpha,7alpha-Dihydroxy-5beta-cholestan-26-al + NADH + H+  (cytosol)
   Genes: mmd:GYY_04620 or sth:STH2049 or ttm:Tthe_0864 or bfr:BF1290

6. 3alpha,7alpha-Dihydroxy-5beta-cholestan-26-al:NAD+ oxidoreductase, EC 1.2.1.3
   H2O + NAD + 3alpha,7alpha-Dihydroxy-5beta-cholestan-26-al <-> 3alpha,7alpha-Dihydroxy-5beta-cholestanate + NADH + 2 H+  (cytosol)
   Genes: capr:EQM14_03370 or cct:CC1_34210

7. Fructokinase, EC 2.7.1.1, 2.7.1.4
   D-Fructose + ATP <-> ADP + H+ + D-fructose-6-phosphate  (cytosol)
   Genes: ibu:IB211_02287c

8. Glycodeoxycholate amidohydrolase, EC 3.5.1.24
   Glycodeoxycholate + H2O <-> Deoxycholate + Glycine  (cytosol)
   Genes: cbb:CLD_2374

9. Taurodeoxycholate amidohydrolase, EC 3.5.1.24
   Taurodeoxycholate + H2O <-> Taurine + Deoxycholate  (cytosol)
   Genes: cbb:CLD_2374

10. (S)-2-Acetolactate pyruvate-lyase (carboxylating), EC 2.2.1.6
   2-Hydroxyethyl-ThPP + Pyruvate <-> TPP + (2S)-2-hydroxy-2-methyl-3-oxobutanoate  (cytosol)
   Genes: olo:ADJ70_08700 or fpla:A4U99_13145 or mno:Mnod_8567

11. (S)-2-Aceto-2-hydroxybutanoate pyruvate-lyase (carboxylating), EC 2.2.1.6
   2-Oxobutyrate + 2-Hydroxyethyl-ThPP <-> 2-Aceto-2-hydroxybutanoate + TPP  (cytosol)
   Genes: olo:ADJ70_08700 or fpla:A4U99_13145 or mno:Mnod_8567

12. 2-Acetolactate pyruvate-lyase (carboxylating), EC 2.2.1.6
   Pyruvate + 2-Hydroxyethyl-ThPP <-> TPP + ALCTT  (cytosol)
   Genes: olo:ADJ70_08700 or fpla:A4U99_13145 or mno:Mnod_8567

13. ATP:N-acetyl-D-glucosamine 1-phosphotransferase, EC 2.7.1.162
   N-Acetyl-beta-D-glucosamine + ATP <-> 2-acetamido-2-deoxy-1-O-phosphonato-alpha-D-glucopyranose + ADP + H+  (cytosol)
   Genes: pleo:OHA_1_02959 or pit:PIN17_A1299

14. N-acyl-L-homoserine-lactone lactonohydrolase, EC 3.1.1.81
   N-Acyl-L-homoserine lactone + H2O <-> N-Acyl-L-homoserine + H+  (cytosol)
   Genes: src:M271_42080 or cbol:CGC65_23690

15. Pled, EC 2.7.7.65
   2 GTP <-> cdiGMP + 2 PPi + 2 H+  (cytosol)
   Genes: gba:J421_2715 or slac:SKTS_23530 or cap:CLDAP_13880 or pses:PSCI_1258 or kst:KSMBR1_1896 or mmaz:MmTuc01_3093 or sus:Acid_4616 or gsb:GSUB_10625 or tjr:TherJR_1765 or acp:A2cp1_3625 or mrm:A7982_06421 or dma:DMR_39180 or vai:BU251_08530 or nao:Y958_19545 or cpaf:C6V80_04745 or pdc:CDIF630_00650 or msj:MSSAC_2753 or mbu:Mbur_2108

16. Phosphodiesterase (Misleading), EC 3.1.4.52
   H2O + cdiGMP <-> 5'-Phosphoguanylyl(3'->5')guanosine + H+  (cytosol)
   Genes: cko:CKO_00437

17. AMP,sulfite:(acceptor) oxidoreductase, EC 1.8.99.2
   2 Cytochrome c3+ + AMP + Selenite <-> 2 Cytochrome c2+ + Adenylylselenate  (cytosol)
   Genes: ate:Athe_1192

18. ATP:adenylylsulfate 3'-phosphotransferase, EC 2.7.1.25
   Adenylylselenate + ATP <-> 3'-Phosphoadenylylselenate + ADP + H+  (cytosol)
   Genes: ksc:CD178_02331 or fer:FNB15_04195 or pcay:FRD00_13355 or sno:Snov_3279 or pmob:HG718_01310

19. 2-dehydro-L-idonate:NADP+ 5-oxidoreductase, EC 1.1.1.274
   2-Dehydro-D-galactonate + NADP <-> 2,5-diketo-D-gluconate + NADPH + H+  (cytosol)
   Genes: dor:Desor_1825 or rpla:A4Z71_01760 or amyc:CU254_05605

20. Monocarboxylic acid amide amidohydrolase, EC 3.5.1.4
   Monocarboxylic acid amide + H2O <-> Carboxylic acid + NH3  (cytosol)
   Genes: lagg:B0E33_10030 or vei:Veis_0353

21. 2-oxoglutarate synthase, EC 1.2.7.3
   Succinyl-CoA + CO2 + H+ + Reducedferredoxin <-> CoA + 2-Oxoglutarate + Oxidizedferredoxin  (cytosol)
   Genes: cpro:CPRO_08300 or psel:GM415_15830

22. (FeFe)-hydrogenase, EC 1.12.7.2, 1.12.99.-
   2 H+ + 2 Reducedferredoxin <-> H2 + 2 Oxidizedferredoxin  (cytosol)
   Genes: dalk:DSCA_39340

23. Phenylacetyl-CoA oxygenase/reductase
   O2 + Phenylacetyl-CoA + H2 <-> 1,2-Dihydroxy-1,2-dihydrophenylacetyl-CoA  (cytosol)

24. 1,2-Dihydroxy-1,2-dihydrophenylacetyl-CoA Hydratase/Isomerase/Ketothiolase complex
   1,2-Dihydroxy-1,2-dihydrophenylacetyl-CoA + 2 H2O + CoA <-> Acetyl-CoA + H+ + (3S)-3-Hydroxyadipyl-CoA + H2  (cytosol)

25. Acetyl-Coa Carboxylase (Biotin-Dependent), EC 6.4.1.2
   Carboxybiotin-carboxyl-carrier protein + Acetyl-CoA <-> Holo-[carboxylase] + Malonyl-CoA  (cytosol)
   Genes: shi:Shel_01130 or shi:Shel_01120

26. biotin carboxylase, EC 6.3.4.14
   ATP + H2CO3 + Holo-[carboxylase] <-> ADP + Phosphate + H+ + Carboxybiotin-carboxyl-carrier protein  (cytosol)
   Genes: shi:Shel_01110

27. acetyl-CoA:phosphinothricin N-acetyltransferase, EC 2.3.1.183
   L-2-Amino-4-(hydroxymethylphosphinyl)butanoate + Acetyl-CoA <-> N-Acetylphinothricin + CoA + H+  (cytosol)
   Genes: sxi:SXIM_43020

28. Fatty acid oxidation (octadecanoate)
   8 NADH + PPi + AMP + 9 Acetyl-CoA + 9 H+ + 8 FADH2 -> 8 H2O + ATP + 8 NAD + 9 CoA + 8 FAD + ocdca  (cytosol)

29. Lysophospholipase L1 (2-acylglycerophosphotidate, n-C18:0) (periplasm), EC 3.1.1.5
   1-octadecanoyl-sn-glycerol 3-phosphate + H2O <-> ocdca + H+ + Glycerol-3-phosphate  (cytosol)

30. Phosphatidylglycerol synthase (n-C16:0), EC 2.7.8.5
   Glycerol-3-phosphate + CDP-1,2-dihexadecanoylglycerol <-> Phosphatidylglycerophosphate dihexadecanoyl + CMP  (cytosol)

31. Lipid composition
   0.005 Phosphatidylglycerophosphate ditetradecanoyl + 0.005 Diglucosyl-1,2 dimyristoylglycerol + 0.005 Monoglucosyl-1,2 dimyristoylglycerol + 0.005 Phosphatidylglycerophosphate dihexadecanoyl + 0.005 Phosphatidylglycerol dioctadecanoyl + 0.005 Diglucosyl-1,2 dipalmitoylglycerol + 0.005 Monoglucosyl-1,2 dipalmitoylglycerol -> Lipid  (cytosol)

32. Lysophospholipase L2 (2-acylglycerophosphotidate, n-C16:0), EC 3.1.1.5
   2-hexadecanoyl-sn-glycerol 3-phosphate + H2O <-> 2 H+ + Glycerol-3-phosphate + Palmitate  (cytosol)

33. Lysophospholipase L2 (2-acylglycerophosphotidate, n-C14:0), EC 3.1.1.5
   H2O + 2-tetradecanoyl-sn-glycerol 3-phosphate <-> 2 H+ + Glycerol-3-phosphate + Myristic acid  (cytosol)

34. Phosphatidylglycerol synthase (n-C14:0), EC 2.7.8.5
   Glycerol-3-phosphate + CDP-1,2-ditetradecanoylglycerol <-> CMP + Phosphatidylglycerophosphate ditetradecanoyl  (cytosol)

35. Phospholipase A1 (phosphatidate, n-C14:0) (periplasm), EC 3.1.1.32
   H2O + 1,2-ditetradecanoyl-sn-glycerol 3-phosphate <-> Myristic acid + 2-tetradecanoyl-sn-glycerol 3-phosphate + H+  (cytosol)

36. Phospholipase A1 (phosphatidate, n-C16:0) (periplasm), EC 3.1.1.32
   H2O + 1,2-dihexadecanoyl-sn-glycerol 3-phosphate <-> H+ + Palmitate + 2-hexadecanoyl-sn-glycerol 3-phosphate  (cytosol)

37. Phospholipase A2 (phosphatidate, n-C18:0) (periplasm), EC 3.1.1.4
   H2O + 1,2-dioctadecanoyl-sn-glycerol 3-phosphate <-> 2 H+ + ocdca + 1-octadecanoyl-sn-glycerol 3-phosphate  (cytosol)

38. Cofactor Pool
   0.005 Mn2+ + 0.005 BIOT + 0.005 PAN + 0.005 Pyridoxol + 0.005 Folate + 0.005 Nicotinamide + 0.005 ABEE + 0.005 Riboflavin + 0.005 Thiamin + 0.005 Co2+ + 0.005 Mg + 0.005 Na+ + 0.005 Ca2+ + 0.005 Fe2+ + 0.005 K+ + 0.005 Cl- + 0.005 Acetyl-CoA + 0.0005 CoA + 0.0005 FAD + 0.005 NAD + 0.005 NADH + 0.005 NADP + 0.005 NADPH + 0.005 ATP + 0.005 ADP + 0.5 Phosphate + 0.005 PPi + 0.005 GTP + 0.005 GDP -> Cofactor Pool  (cytosol)

39. Fatty acid oxidation (n-C16:0)
   7 NADH + PPi + AMP + 8 Acetyl-CoA + 8 H+ + 7 FADH2 -> 7 H2O + ATP + 7 NAD + 8 CoA + 7 FAD + Palmitate  (cytosol)

40. Fatty acid oxidation (tetradecanoate)
   6 NADH + PPi + AMP + 7 Acetyl-CoA + 7 H+ + 6 FADH2 -> 6 H2O + ATP + 6 NAD + 7 CoA + 6 FAD + Myristic acid  (cytosol)

41. Fatty acid oxidation (Dodecanoate, Lauric Acid, C12:0)
   5 NADH + PPi + AMP + 6 Acetyl-CoA + 6 H+ + 5 FADH2 -> 5 H2O + ATP + 5 NAD + 6 CoA + 5 FAD + ddca  (cytosol)

42. rxn41598_c, EC 1.18.6.2
   40 H2O + 40 ATP + N2 + 12 Reduced-ferredoxins <-> 40 ADP + 40 Phosphate + 2 NH3 + 26 H+ + 3 H2 + 12 Oxidized-ferredoxins  (cytosol)

43. nitrogenase
   32 H2O + 32 ATP + N2 + 8 ferredoxin (reduced) 2[4Fe-4S] <-> 32 ADP + 32 Phosphate + 2 NH3 + 22 H+ + H2 + 8 ferredoxin (oxidized) 2[4Fe-4S]  (cytosol)

44. indolepyruvate ferredoxin oxidoreductase (phenylpyvurate)
   2 ferredoxin (oxidized) 2[4Fe-4S] + CoA + Phenylpyruvate <-> 2 ferredoxin (reduced) 2[4Fe-4S] + CO2 + H+ + Phenylacetyl-CoA  (cytosol)

45. Hydrogen Sulfide Nadp Oxidoreductase
   H2S + 3 H2O + NADP <-> NADPH + 5 H+ + Sulfite  (cytosol)
   Genes: pbv:AR543_13695

46. O3-Acetyl-L-serine acetate-lyase (adding hydrogen sulfide), EC 2.5.1.47, 2.5.1.49
   H2S2O3 + O-Acetyl-L-serine + trdrd <-> Acetate + H+ + Sulfite + L-Cysteine + trdox  (cytosol)
   Genes: ibu:IB211_02589c or taz:TREAZ_3199 or bprs:CK3_18200 or cpro:CPRO_10320 or fpla:A4U99_10400

47. Amp,Sulfite:Thioredoxin-Disulfide Oxidoreductase(Adenosine-5'-Phosphosulfate-Forming), EC 1.8.4.10
   APS + trdrd <-> AMP + H+ + Sulfite + trdox  (cytosol)

48. O-Succinylhomoserine (Thiol)-Lyase, EC 2.5.1.48
   L-Cysteine + O-Succinyl-L-homoserine -> Cystathionine + Succinate + H+  (cytosol)
   Genes: cgv:CGLAU_09920

49. protoporphyrinogen oxidase (anaerobic), EC 1.3.3.4
   3 Fumarate + ProtoporphyrinogenIX <-> 3 Succinate + Protoporphyrin  (cytosol)

50. protoporphyrinogen oxidase anaerobic
   ProtoporphyrinogenIX <-> 6 H+ + Protoporphyrin  (cytosol)

51. Protoporphyrinogen oxidase, EC 1.3.3.4
   3 O2 + 6 H+ + ProtoporphyrinogenIX <-> 6 H2O + Protoporphyrin  (cytosol)

52. Se-Adenosylselenohomocysteine hydrolase, EC 3.3.1.1
   Se-Adenosylselenohomocysteine + H2O <-> Selenohomocysteine + Adenosine  (cytosol)
   Genes: fpla:A4U99_04035

53. Aconitate Hydratase, Glyoxysome, EC 4.2.1.3
   Citrate <-> Isocitrate  (cytosol)
   Genes: ova:OBV_33740

54. GDP-mannose:D-Glc-beta-(1->4)-Glc-alpha-1-diphospho-ditrans,octacis-undecaprenol 3-alpha-mannosyltransferase, EC 2.4.1.252
   D-Glc-beta-(1->4)-Glc-alpha-1-diphospho-ditrans,octacis-undecaprenol + GDP-mannose <-> D-Man-alpha-(1->3)-D-Glc-beta-(1->4)-D-Glc-alpha-1-diphospho-ditrans,octacis-undecaprenol + GDP  (cytosol)
   Genes: fes:HER31_17020

55. Acetaldehyde oxime hydro-lyase, EC 4.99.1.5
   Aldoxime <-> R-CN + H2O  (cytosol)
   Genes: noh:G5V57_16060

56. tRNA-guanine:queuine tRNA-ribosyltransferase, EC 2.4.2.29
   Base Q + tRNA guanine <-> tRNA queuine + Guanine  (cytosol)
   Genes: fpla:A4U99_09540 or psf:PSE_3210

57. Atp:L-Selenomethione S-Adenosyltransferase, EC 2.5.1.6
   H2O + ATP + Selenomethionine <-> Se-Adenosylselenomethionine + Phosphate + PPi + H+  (cytosol)
   Genes: spoa:EQM13_16210 or obj:EIO64_01575 or erl:AOC36_06775

58. 3'(2'),5'-BISPHOSPHATE-NUCLEOTIDASE-RXN, EC 3.1.3.7
   Adenosine 3-5-bisphosphate + H2O -> Phosphate + AMP  (cytosol)
   Genes: ibu:IB211_00579 or kst:KSMBR1_2007 or pgn:PGN_1187 or adg:Adeg_1471 or dal:Dalk_2742

59. [enzyme]-S-sulfanylcysteine:tRNA-uridine sulfurtransferase(ATP-hydrolysing), EC 2.8.1.4
   tRNA uridine + C15812 + ATP <-> tRNA containing s2U + C15811 + PPi + AMP  (cytosol)
   Genes: fpla:A4U99_17630 or rxy:Rxyl_1354

60. (3R)-3-hydroxyacyl-CoA hydro-lyase, EC 4.2.1.119
   (R)-3-Hydroxyacyl-CoA <-> trans-2-Enoyl-CoA + H2O  (cytosol)
   Genes: pcay:FRD00_09620

61. Purine-Nucleoside:Phosphate Ribosyltransferase, EC 2.4.2.1
   Purine + Ribose 1-phosphate -> Nebularine + Phosphate  (cytosol)
   Genes: fpla:A4U99_16730 or ols:Olsu_1422

62. Dihydrolipoamide Dehydrogenase, EC 1.8.1.4
   Dihydrolipoamide + NAD <-> Lipoamide + NADH + H+  (cytosol)
   Genes: ibu:IB211_01148

63. NADH:(quinone-acceptor) oxidoreductase, EC 1.6.5.2
   Vitamin K + NADH + H+ <-> Reduced Vitamin K + NAD  (cytosol)
   Genes: meg:DKB62_11865 or dat:HRM2_16600 or lem:LEN_2540 or bact:AB656_01395

64. Alpha-Amylase, Amy3, Putative / 1,4-Alpha-D-Glucan Glucanohydrolase, Putative, EC 3.2.1.1
   Starch <-> Dextrin  (cytosol)
   Genes: badl:BADO_1639

65. 2-Propyn-1-al:NAD+ oxidoreductase, EC 1.2.1.3
   2-Propyn-1-al + H2O + NAD <-> Propynoate + NADH + 2 H+  (cytosol)
   Genes: capr:EQM14_03370 or cct:CC1_34210

66. CTP:tRNA cytidylyltransferase, EC 2.7.7.72
   tRNA with a 3' cytidine + CTP <-> tRNA with a 3' CC + PPi + H+  (cytosol)
   Genes: ova:OBV_17870 or aar:Acear_1687

67. ATP:tRNA adenylyltransferase, EC 2.7.7.72
   tRNA with a 3' CC + ATP <-> tRNA with a 3' CCA end + PPi + H+  (cytosol)
   Genes: ova:OBV_17870 or aar:Acear_1687

68. 4-(phosphonooxy)threonine:NAD oxidoreductase, EC 1.1.1.262
   NAD + 4-(Phosphonooxy)-threonine -> NADH + CO2 + 3-Amino-2-oxopropyl phosphate  (cytosol)
   Genes: rhj:HZY79_12550

69. CDP-Diacylglycerol pyrophostatase (n-C16:0), EC 3.6.1.26
   CDP-1,2-dihexadecanoylglycerol + H2O <-> 1,2-dihexadecanoyl-sn-glycerol 3-phosphate + CMP + H+  (cytosol)

70. diacylglycerol kinase (n-C16:0), EC 2.7.1.107
   ATP + 1,2-Diacyl-sn-glycerol dihexadecanoyl <-> ADP + 1,2-dihexadecanoyl-sn-glycerol 3-phosphate  (cytosol)

71. diacylglycerol kinase (n-C14:0), EC 2.7.1.107
   1,2-Diacyl-sn-glycerol ditetradecanoyl + ATP <-> 1,2-ditetradecanoyl-sn-glycerol 3-phosphate + ADP  (cytosol)

72. CDP-Diacylglycerol pyrophostatase (n-C14:0), EC 3.6.1.26
   CDP-1,2-ditetradecanoylglycerol + H2O <-> CMP + H+ + 1,2-ditetradecanoyl-sn-glycerol 3-phosphate  (cytosol)

73. 4-Aminobenzoate Hydroxylase, EC 1.14.13.27
   ABEE + NADH-P-OR-NOP + O2 + 2 H+ <-> p-Aminophenol + NAD(P)+ + H2O + CO2  (cytosol)

74. Nitric Oxide,Nad(P)H:Oxygen Oxidoreductase, EC 1.14.12.17
   2 O2 + 2 NO + NADH-P-OR-NOP <-> H+ + 2 Nitrate + NAD(P)+  (cytosol)

75. Nitrite:Nitrite Oxidoreductase, EC 1.7.6.1
   3 Nitrite <-> H2O + H+ + Nitrate + 2 NO  (cytosol)

76. palmitoyl-UDP-glucosyltransferase (monoglucosyl)
   1,2-Diacyl-sn-glycerol dihexadecanoyl + UDP-glucose <-> UDP + Monoglucosyl-1,2 dipalmitoylglycerol  (cytosol)

77. palmitoyl-UDP-glucosyltransferase (diglucosyl)
   Monoglucosyl-1,2 dipalmitoylglycerol + UDP-glucose <-> Diglucosyl-1,2 dipalmitoylglycerol + UDP  (cytosol)

78. Peptidoglycan synthesis
   Undecaprenyl-diphospho-N-acetylmuramoyl-(N-acetylglucosamine)-L-alanyl-gamma-D-glutamyl-L-lysyl-D-alanyl-D-alanine + Undecaprenyl-diphospho-N-acetylmuramoyl--N-acetylglucosamine-L-ala-D-glu-meso-2-6-diaminopimeloyl-D-ala-D-ala + 4 ATP + H2O -> generic peptidoglycan (mass) + Bactoprenyl diphosphate + 0.5 D-Alanine + 4 ADP + 4 Phosphate  (cytosol)

79. UDP-N-acetylmuramoyl-L-alanyl-gamma-D-glutamyl-L-lysyl-D-alanyl-D-alanine carboxypeptidase
   H2O + UDPMurAc(oyl-L-Ala-D-gamma-Glu-L-Lys-D-Ala-D-Ala) <-> UDP-N-acetylmuramoyl-L-alanyl-D-glutamyl-L-lysyl-D-alanine + D-Alanine  (cytosol)

80. Udp-N-Acetylmuramoyl-L-Alanyl-Gamma-D-Glutamyl-L-Lysyl-D-Alanyl-D-Alanine Carboxypeptidase, EC 3.4.17.8
   H2O + UDP-N-acetylmuramoyl-L-alanyl-D-glutamyl-L-lysyl-D-alanyl-D-alanine <-> UDP-N-acetylmuramoyl-L-alanyl-D-glutamyl-L-lysyl-D-alanine + D-Alanine  (cytosol)

81. Gram positive cell wall biosynthesis
   0.05 Teichoic acid + 1.5 generic peptidoglycan (mass) -> Cell Wall polymer  (cytosol)

82. Teichoic acid biosynthesis
   CDPglycerol + N-Acetyl-beta-D-mannosaminyl-1,4-N-acetyl-D- glucosaminyldiphosphoundecaprenol -> CMP + Teichoic acid  (cytosol)

83. Sodium Pump, EC 3.6.3.9, 7.2.2.l
   2 K+ [extracellular] + H2O [extracellular] + ATP [cytosol] + 3 Na+ [extracellular] <-> 2 K+ [cytosol] + 3 Na+ [cytosol] + ADP [cytosol] + Phosphate [cytosol] + H+ [cytosol]

84. RNA transcription
   0.5 CTP + 0.5 UTP + 2 ATP + 0.5 GTP + H2O -> RNA transcription + 2 ADP + 2 Phosphate + PPi  (cytosol)

85. mevalonate kinase (utp)
   UTP + Mevalonic acid <-> UDP + H+ + 5-phosphomevalonate  (cytosol)

86. alcohol dehydrogenase [NAD(P)+], EC 1.1.1.71
   Fenchyl alcohol + NAD + H+ <-> (S)-(-)-Citronellal + NADH  (cytosol)

87. Aldehyde Dehydrogenase [Nad(P)+], EC 1.2.1.5
   H2O + NADP + (S)-(-)-Citronellal <-> NADPH + Decanoate  (cytosol)

88. myristoyl-UDP-glucosyltransferase (monoglucosyl)
   UDP-glucose + 1,2-Diacyl-sn-glycerol ditetradecanoyl <-> UDP + Monoglucosyl-1,2 dimyristoylglycerol  (cytosol)

89. myristoyl-UDP-glucosyltransferase (diglucosyl)
   UDP-glucose + Monoglucosyl-1,2 dimyristoylglycerol <-> UDP + Diglucosyl-1,2 dimyristoylglycerol  (cytosol)

90. DNA replication
   dATP + 0.5 dCTP + TTP + 0.5 dGTP + 4 ATP + H2O -> DNA replication + 4 ADP + 4 Phosphate + PPi  (cytosol)

91. rxn11036
   H2O + ATP + CO2 + Dimethylacryloyl-CoA -> ADP + Phosphate + 2 H+ + 3-Methylglutaconyl-CoA  (cytosol)

92. cardiolipin hydrolase (periplasm, n-C18:0)
   cardiolipin tetraoctadecanoyl + H2O <-> 1,2-dioctadecanoyl-sn-glycerol 3-phosphate + Phosphatidylglycerol dioctadecanoyl  (cytosol)

93. cardiolipin synthase (periplasmic, n-C18:0)
   2 Phosphatidylglycerol dioctadecanoyl <-> Glycerol + cardiolipin tetraoctadecanoyl  (cytosol)